Organism: Tarenaya hassleriana
Source: MapMan bin assignment (PLAZA 5.0)

Genes assigned to this bin (2):
- THA.LOC104802195
- THA.LOC104817464

MapMan bin: Protein homeostasis > protein quality control > ER Quality Control (ERQC) machinery > BiP chaperone system > ERdj3B-BiP-SDF2 chaperone complex > co-chaperone component ERdj3a
Identifier: 19.1.1.2.1.2
Parent bin: Protein homeostasis > protein quality control > ER Quality Control (ERQC) machinery > BiP chaperone system > ERdj3B-BiP-SDF2 chaperone complex
